A KEGG organism pathway
Organism: Leptospirillum ferriphilum ML-04 (Prokaryotes > Bacteria > Nitrospirota > Leptospirillum)
Projected from a reference pathway through KEGG orthologs, so not all of it need apply to this organism.

Reaction sequence 1
(1) L-Aspartate => Iminoaspartate. L-Aspartate + Oxygen <=> Iminoaspartate + Hydrogen peroxide (R00481, EC 1.4.3.16). Catalysed by L-aspartate oxidase: LFML04_2408.
(2) Iminoaspartate => Quinolinate. Quinolinate + 2 H2O + Orthophosphate <=> Iminoaspartate + Glycerone phosphate (R04292, EC 2.5.1.72). Catalysed by quinolinate synthase: LFML04_2529.
(3) Quinolinate => Nicotinate D-ribonucleotide. Nicotinate D-ribonucleotide + Diphosphate + CO2 <=> Quinolinate + 5-Phospho-alpha-D-ribose 1-diphosphate (R03348, EC 2.4.2.19). Catalysed by nicotinate-nucleotide pyrophosphorylase (carboxylating): nadC (LFML04_1124).
(4) Nicotinate D-ribonucleotide <=> Deamino-NAD+. ATP + Nicotinate D-ribonucleotide <=> Diphosphate + Deamino-NAD+ (R03005, EC 2.7.7.18). Catalysed by nicotinate-nucleotide adenylyltransferase: LFML04_0127.
(5) Deamino-NAD+ => NAD+. ATP + Deamino-NAD+ + L-Glutamine + H2O <=> AMP + Diphosphate + NAD+ + L-Glutamate (R00257, EC 6.3.5.1). Catalysed by NAD+ synthase (glutamine-hydrolysing): LFML04_1300.

Further reactions
- Nicotinate D-ribonucleotide => Nicotinate D-ribonucleoside. Nicotinate D-ribonucleotide + H2O <=> Nicotinate D-ribonucleoside + Orthophosphate (R03346, EC 3.1.3.5). Catalysed by 5'/3'-nucleotidase: LFML04_1295.
- Nicotinamide D-ribonucleotide <=> NAD+. ATP + Nicotinamide D-ribonucleotide <=> Diphosphate + NAD+ (R00137, EC 2.7.7.18). Catalysed by nicotinate-nucleotide adenylyltransferase: LFML04_0127.
- NAD+ => NADP+. ATP + NAD+ <=> ADP + NADP+ (R00104, EC 2.7.1.23). Catalysed by NAD+ kinase: LFML04_1936.
- Nicotinamide D-ribonucleotide => Nicotinamide-beta-riboside. Nicotinamide D-ribonucleotide + H2O <=> Nicotinamide-beta-riboside + Orthophosphate (R02323, EC 3.1.3.5). Catalysed by 5'/3'-nucleotidase: LFML04_1295.

This pathway is Nicotinate and nicotinamide metabolism - Leptospirillum ferriphilum ML-04.
KEGG pathway lfi00760
Class: Metabolism > Metabolism of cofactors and vitamins

Modules complete in this genome
- NAD biosynthesis, aspartate => quinolinate => NAD (M00115)
